GMP biosynthesis in Eisenbergiella massiliensis

Class: Purine metabolism. Proteins placed by automatic annotation (unreviewed entries).

Sub-pathway: GMP from XMP (L-Gln route)
Step 1 of 1: GMP synthase (glutamine-hydrolyzing) (EC 6.3.5.2). Genes: guaA (DXC51_14525, A0A3E3I399)
  XMP + L-glutamine + ATP + H2O = GMP + L-glutamate + AMP + diphosphate + 2 H(+) [RHEA:11680]

Not placed at a step:
Other members. Genes: DXC51_26645 (A0A3E3HW49)
